Organism: Dictyobacter vulcani. Proteins placed by automatic annotation (unreviewed entries).

Member: acyl phosphate:glycerol-3-phosphate acyltransferase (EC 2.3.1.275). Genes: plsY2 (KDW_13020, A0A5J4KL44)
  an acyl phosphate + sn-glycerol 3-phosphate = a 1-acyl-sn-glycero-3-phosphate + phosphate [RHEA:34075]
Member: phosphate acyltransferase (EC 2.3.1.274). Genes: plsX (KDW_16270, A0A5J4KI98)
  a fatty acyl-[ACP] + phosphate = an acyl phosphate + holo-[ACP] [RHEA:42292]

Pathway: phospholipid metabolism (lipid metabolism) in Dictyobacter vulcani.
